Organism: Corynebacterium haematomassiliense. Proteins placed by automatic annotation (unreviewed entries).

Sub-pathway: UDP from UMP (UMPK route)
Step 1 of 1: UMP kinase (EC 2.7.4.22). Genes: pyrH (H0193_03965, A0A7W2I3C3)
  UMP + ATP = UDP + ADP [RHEA:24400]

Pathway: CTP biosynthesis via de novo pathway (pyrimidine metabolism) in Corynebacterium haematomassiliense.
